Lysine biosynthesis in Candidatus Carsonella ruddii DC

Genome GCF_000441575.1 (Gammaproteobacteria); 7 of 12 orthologous groups present.

- MetL1, Aspartate kinase (COG0527; EC 2.7.2.4): CRDC_RS01190 (WP_020915846.1, 415 aa)
- Asd, Aspartate-semialdehyde dehydrogenase (COG0136; EC 1.2.1.11): CRDC_RS00550 (WP_020915815.1, 342 aa)
- DapA, 4-hydroxy-tetrahydrodipicolinate synthase (COG0329; EC 4.3.3.7): CRDC_RS01175 (WP_020915843.1, 258 aa)
- DapB, 4-hydroxy-tetrahydrodipicolinate reductase (COG0289; EC 1.17.1.8): CRDC_RS00430 (WP_020915795.1, 232 aa)
- DapD, Tetrahydrodipicolinate N-succinyltransferase (COG2171; EC 2.3.1.117): CRDC_RS00090 (WP_020915734.1, 314 aa)
- DapF, Diaminopimelate epimerase (COG0253; EC 5.1.1.7): CRDC_RS01085 (WP_020915918.1, 249 aa)
- LysA, Diaminopimelate decarboxylase (COG0019; EC 4.1.1.20): CRDC_RS01080 (WP_020915917.1, 397 aa)
Not found in this genome: AbgB (COG1473), ARO8 (COG1167), LysX (COG0189), Lys2b (COG3320), Saccharopine reductase (COG1748)
